Pathway: Bacterial chemotaxis - Denitrovibrio acetiphilus
KEGG pathway dap02030
Organism: Denitrovibrio acetiphilus (Prokaryotes > Bacteria > Deferribacterota > Denitrovibrio)
The steps and any description are KEGG's general ones. This genome's genes are matched to them by orthology.
Class: Cellular Processes > Cell motility

Chemotaxis is the process by which cells sense chemical gradients in their environment and then move towards more favorable conditions. In chemotaxis, events at the receptors control autophosphorylation of the CheA histidine kinase, and the phosphohistidine is the substrate for the response regulator CheY, which catalyzes the transfer of the phosphoryl group to a conserved aspartate. The resulting CheY-P can interact with the switch mechanism in the motor. This interaction causes a change in behavior, such as in direction or speed of rotation of flagella.

Interactions and regulation (reference wiring, genes placed by orthology)
  Dacet_2854 [cheA]/Dacet_2716 [cheA]/Dacet_0177 [cheA] activates Dacet_2852 [cheY] group (Dacet_2852 [cheY], Dacet_2717 [cheY], Dacet_2720 [cheY], Dacet_0178 [cheY], Dacet_1989 [cheY], Dacet_0731 [cheY]), Dacet_2849 [cheB]/Dacet_0172 [cheB]/Dacet_2722 [cheB] and Dacet_2323 [cheV] by phosphorylation.
  Dacet_2849 [cheB]/Dacet_0172 [cheB]/Dacet_2722 [cheB] activates and inhibits Dacet_0224 [mcp] group (Dacet_0224 [mcp], Dacet_0176 [mcp], Dacet_0180 [mcp], Dacet_1632 [mcp], Dacet_0472 [mcp], Dacet_1492 [mcp], Dacet_1498 [mcp], Dacet_1646 [mcp], Dacet_1694 [mcp], Dacet_1702 [mcp], Dacet_0995 [mcp], Dacet_1290 [mcp], Dacet_0509 [mcp], Dacet_0515 [mcp], Dacet_0889 [mcp], Dacet_1016 [mcp], Dacet_1779 [mcp], Dacet_2724 [mcp], Dacet_2212 [mcp], Dacet_2519 [mcp], Dacet_2545 [mcp], Dacet_2160 [mcp], Dacet_2163 [mcp]) by demethylation.
  Dacet_0224 [mcp] group activates the complex of Dacet_1428 [cheW] group (Dacet_1428 [cheW], Dacet_0175 [cheW], Dacet_2723 [cheW], Dacet_2252 [cheW]) + Dacet_2854 [cheA]/Dacet_2716 [cheA]/Dacet_0177 [cheA].
  Dacet_2852 [cheY] group acts indirectly on the complex of Dacet_2851 [fliN]/Dacet_0293 [fliN] + Dacet_2850 [fliM] + Dacet_2313 [fliG].
  Dacet_2852 [cheY] group dissociates from Dacet_1990 [cheC].
  Dacet_1990 [cheC] binds Dacet_0173 [cheD].
  Dacet_0173 [cheD] activates Dacet_0224 [mcp] group.
  The complex of Dacet_2851 [fliN]/Dacet_0293 [fliN] + Dacet_2850 [fliM] + Dacet_2313 [fliG] acts indirectly on the complex of Dacet_0290 [motA] + Dacet_0291 [motB].
  Dacet_2860 [cheR]/Dacet_0174 [cheR]/Dacet_2718 [cheR] activates and inhibits Dacet_0224 [mcp] group by methylation.
  Dacet_2289 [cheX]/Dacet_0859 [cheX] inhibits Dacet_2852 [cheY] group by dephosphorylation.
  Dacet_2851 [fliN]/Dacet_0293 [fliN] inhibits Dacet_2852 [cheY] group by dephosphorylation.
  D-Ribose activates Dacet_0219 [rbsB].

Genes
  Dacet_0224: methyl-accepting chemotaxis sensory transducer [K03406]
  Dacet_0176: methyl-accepting chemotaxis sensory transducer [K03406]
  Dacet_0180: methyl-accepting chemotaxis sensory transducer [K03406]
  Dacet_1632: methyl-accepting chemotaxis sensory transducer [K03406]
  Dacet_0472: methyl-accepting chemotaxis sensory transducer [K03406]
  Dacet_1492: methyl-accepting chemotaxis sensory transducer [K03406]
  Dacet_1498: methyl-accepting chemotaxis sensory transducer [K03406]
  Dacet_1646: methyl-accepting chemotaxis sensory transducer with Cache sensor [K03406]
  Dacet_1694: methyl-accepting chemotaxis sensory transducer with Cache sensor [K03406]
  Dacet_1702: methyl-accepting chemotaxis sensory transducer [K03406]
  Dacet_0995: methyl-accepting chemotaxis sensory transducer with Cache sensor [K03406]
  Dacet_1290: methyl-accepting chemotaxis sensory transducer [K03406]
  Dacet_0509: methyl-accepting chemotaxis sensory transducer [K03406]
  Dacet_0515: methyl-accepting chemotaxis sensory transducer [K03406]
  Dacet_0889: methyl-accepting chemotaxis sensory transducer [K03406]
  Dacet_1016: methyl-accepting chemotaxis sensory transducer [K03406]
  Dacet_1779: methyl-accepting chemotaxis sensory transducer [K03406]
  Dacet_2724: methyl-accepting chemotaxis sensory transducer [K03406]
  Dacet_2212: methyl-accepting chemotaxis sensory transducer [K03406]
  Dacet_2519: methyl-accepting chemotaxis sensory transducer [K03406]
  Dacet_2545: methyl-accepting chemotaxis sensory transducer [K03406]
  Dacet_2160: methyl-accepting chemotaxis sensory transducer [K03406]
  Dacet_2163: methyl-accepting chemotaxis sensory transducer [K03406]
  Dacet_0219: periplasmic binding protein/LacI transcriptional regulator [K10439]
  Dacet_2854: CheA signal transduction histidine kinase [K03407; EC 2.7.13.3]
  Dacet_2716: CheA signal transduction histidine kinase [K03407; EC 2.7.13.3]
  Dacet_0177: CheA signal transduction histidine kinase [K03407; EC 2.7.13.3]
  Dacet_1428: CheW protein [K03408]
  Dacet_0175: CheW protein [K03408]
  Dacet_2723: CheW protein [K03408]
  Dacet_2252: CheW protein [K03408]
  Dacet_2852: response regulator receiver protein [K03413]
  Dacet_2717: response regulator receiver protein [K03413]
  Dacet_2720: response regulator receiver protein [K03413]
  Dacet_0178: response regulator receiver protein [K03413]
  Dacet_1989: response regulator receiver protein [K03413]
  Dacet_0731: response regulator receiver protein [K03413]
  Dacet_1990: CheC, inhibitor of MCP methylation [K03410]
  Dacet_2289: putative inhibitor of MCP methylation [K03409]
  Dacet_0859: CheC domain protein [K03409]
  Dacet_2849: response regulator receiver modulated CheB methylesterase [K03412; EC 3.1.1.61, 3.5.1.44]
  Dacet_0172: response regulator receiver modulated CheB methylesterase [K03412; EC 3.1.1.61, 3.5.1.44]
  Dacet_2722: response regulator receiver modulated CheB methylesterase [K03412; EC 3.1.1.61, 3.5.1.44]
  Dacet_2323: response regulator receiver modulated CheW protein [K03415]
  Dacet_0173: CheD, stimulates methylation of MCP protein [K03411; EC 3.5.1.44]
  Dacet_2860: MCP methyltransferase, CheR-type [K00575; EC 2.1.1.80]
  Dacet_0174: MCP methyltransferase, CheR-type [K00575; EC 2.1.1.80]
  Dacet_2718: MCP methyltransferase, CheR-type [K00575; EC 2.1.1.80]
  Dacet_2313: flagellar motor switch protein FliG [K02410]
  Dacet_2850: flagellar motor switch protein FliM [K02416]
  Dacet_2851: flagellar motor switch protein FliN [K02417]
  Dacet_0293: surface presentation of antigens (SPOA) protein [K02417]
  Dacet_0290: MotA/TolQ/ExbB proton channel [K02556]
  Dacet_0291: OmpA/MotB domain protein [K02557]
